DUMP biosynthesis in Shewanella algae

Class: Pyrimidine metabolism. Proteins placed by automatic annotation (unreviewed entries).

Sub-pathway: dUMP from dCTP (dUTP route)
Step 1 of 2: dCTP deaminase (EC 3.5.4.13). Genes: dcd (NCTC10738_03635, A0A380BNM8)
  dCTP + H2O + H(+) = dUTP + NH4(+) [RHEA:22680]
Step 2 of 2: dUTP diphosphatase (EC 3.6.1.23). Genes: dut (NCTC10738_01255, A0A1S2TV18)
  dUTP + H2O = dUMP + diphosphate + H(+) [RHEA:10248]
